Sulfur metabolism in Haliscomenobacter hydrossis DSM 1100
Subsystem of EMBL GEMs Haliscomenobacter hydrossis DSM 1100, a genome-scale metabolic model of Haliscomenobacter hydrossis DSM 1100. It holds 3 reactions and 4 genes.
The model file names no subsystems; reactions are grouped by the subsystem or pathway that their identifiers have in BiGG, VMH, KEGG or MetaCyc, so a group may be only a fragment of its pathway.

1. Adenosine 5'-phosphosulfate reductase; (APSR), EC 1.8.4.10
   Adenosine 5'-phosphosulfate + Reduced thioredoxin → AMP + 2 H+ + Sulfite + Oxidized thioredoxin  (cytosol)
   Genes: WP_013768238.1 or WP_083822636.1

2. Sulfite reductase (NADPH2) (SULRi), EC 1.8.1.2
   5 H+ + 3 NADPH + Sulfite → 3 H2O + Hydrogen sulfide + 3 NADP+  (cytosol)
   Genes: WP_013764182.1 and WP_013768235.1

3. Thiosulfate Reductase (TSULR3e), EC 2.8.1.3
   2 Reduced glutathione + Thiosulfate ⇌ Oxidized glutathione + Hydrogen sulfide + Sulfite  (cytosol)

Genes: WP_013768238.1, WP_083822636.1, WP_013764182.1, WP_013768235.1